AGORA2 Bacillus pseudomycoides 219298: Glycolysis/gluconeogenesis
Organism: Bacillus pseudomycoides 219298
34 reactions and 37 genes.

1. 6-phospho-beta-glucosidase, EC 3.2.1.86
   Water + Salicin 6-phosphate → 2-(Hydroxymethyl)phenol + D-Glucose 6-phosphate  (cytosol)
   Genes: Bacillus_pseudomycoides_219298__.RAST.CDS.2344

2. alpha-D-Glucose 6-phosphate ketol-isomerase, EC 5.3.1.9
   D-Glucose 6-phosphate ⇌ beta-D-glucose 6-phosphate  (cytosol)
   Genes: Bacillus_pseudomycoides_219298__.RAST.CDS.2053

3. beta-D-Glucose 6-phosphate ketol-isomerase, EC 5.3.1.9
   beta-D-glucose 6-phosphate ⇌ D-Fructose 6-phosphate  (cytosol)
   Genes: Bacillus_pseudomycoides_219298__.RAST.CDS.2053

4. Phosphofructokinase, EC 2.7.1.11
   ATP + D-Fructose 6-phosphate → ADP + D-Fructose 1,6-bisphosphate + proton  (cytosol)
   Genes: Bacillus_pseudomycoides_219298__.RAST.CDS.1764

5. Fructose-Bisphosphate Aldolase, EC 4.1.2.13
   D-Fructose 1,6-bisphosphate ⇌ Dihydroxyacetone phosphate + Glyceraldehyde 3-phosphate  (cytosol)
   Genes: Bacillus_pseudomycoides_219298__.RAST.CDS.2522

6. Triose-Phosphate Isomerase, EC 5.3.1.1
   Dihydroxyacetone phosphate ⇌ Glyceraldehyde 3-phosphate  (cytosol)
   Genes: Bacillus_pseudomycoides_219298__.RAST.CDS.2264

7. glyceraldehyde-3-phosphate dehydrogenase (NADP+) irreversible
   Glyceraldehyde 3-phosphate + Water + Nicotinamide adenine dinucleotide phosphate → 3-Phospho-D-glycerate + 2 proton + Nicotinamide adenine dinucleotide phosphate - reduced  (cytosol)
   Genes: Bacillus_pseudomycoides_219298__.RAST.CDS.5800 or Bacillus_pseudomycoides_219298__.RAST.CDS.3450

8. Phosphoglycerate Kinase, EC 2.7.2.3
   3-Phospho-D-glycerate + ATP ⇌ 3-Phospho-D-glyceroyl phosphate + ADP  (cytosol)
   Genes: Bacillus_pseudomycoides_219298__.RAST.CDS.2265

9. Glyceraldehyde-3-Phosphate Dehydrogenase, EC 1.2.1.12, 1.2.1.59
   Glyceraldehyde 3-phosphate + Nicotinamide adenine dinucleotide + hydrogenphosphate ⇌ 3-Phospho-D-glyceroyl phosphate + proton + Nicotinamide adenine dinucleotide - reduced  (cytosol)
   Genes: Bacillus_pseudomycoides_219298__.RAST.CDS.2266

10. D-Glyceraldehyde-3-phosphate:NADP+ oxidoreductase(phosphorylating), EC 1.2.1.13, 1.2.1.59
   Glyceraldehyde 3-phosphate + Nicotinamide adenine dinucleotide phosphate + hydrogenphosphate ⇌ 3-Phospho-D-glyceroyl phosphate + proton + Nicotinamide adenine dinucleotide phosphate - reduced  (cytosol)
   Genes: Bacillus_pseudomycoides_219298__.RAST.CDS.1747

11. Phosphoglycerate Mutase, EC 5.4.2.1, 5.4.2.11, 5.4.2.12
   D-Glycerate 2-phosphate ⇌ 3-Phospho-D-glycerate  (cytosol)
   Genes: (Bacillus_pseudomycoides_219298__.RAST.CDS.5187 or Bacillus_pseudomycoides_219298__.RAST.CDS.5128) or Bacillus_pseudomycoides_219298__.RAST.CDS.2263

12. Fructose-Bisphosphatase, EC 3.1.3.11
   D-Fructose 1,6-bisphosphate + Water → D-Fructose 6-phosphate + hydrogenphosphate  (cytosol)
   Genes: Bacillus_pseudomycoides_219298__.RAST.CDS.2520 or Bacillus_pseudomycoides_219298__.RAST.CDS.2127

13. Glucose-6-Phosphate Isomerase, EC 5.3.1.9
   D-Glucose 6-phosphate ⇌ D-Fructose 6-phosphate  (cytosol)
   Genes: Bacillus_pseudomycoides_219298__.RAST.CDS.2053

14. Salicin 6 phosphate glucohydrolase, EC 3.2.1.86
   Water + Salicin 6-phosphate → 2-(Hydroxymethyl)phenol + beta-D-glucose 6-phosphate  (cytosol)
   Genes: Bacillus_pseudomycoides_219298__.RAST.CDS.2344

15. Arbutin 6-phosphate glucohydrolase, EC 3.2.1.86
   Arbutin 6-phosphate + Water → D-Glucose 6-phosphate + Hydroquinone  (cytosol)
   Genes: Bacillus_pseudomycoides_219298__.RAST.CDS.2344

16. Arbutin 6-phosphate glucohydrolase, EC 3.2.1.86
   Arbutin 6-phosphate + Water → beta-D-glucose 6-phosphate + Hydroquinone  (cytosol)
   Genes: Bacillus_pseudomycoides_219298__.RAST.CDS.2344

17. alcohol dehydrogenase (ethanol), EC 1.1.1.1, 1.1.1.71
   Ethanol + Nicotinamide adenine dinucleotide ⇌ Acetaldehyde + proton + Nicotinamide adenine dinucleotide - reduced  (cytosol)
   Genes: Bacillus_pseudomycoides_219298__.RAST.CDS.1736 or Bacillus_pseudomycoides_219298__.RAST.CDS.1537

18. Aldehyde Dehydrogenase (Acetaldehyde, NAD), EC 1.2.1.3, 1.2.1.5
   Acetaldehyde + Water + Nicotinamide adenine dinucleotide → Acetate + 2 proton + Nicotinamide adenine dinucleotide - reduced  (cytosol)
   Genes: Bacillus_pseudomycoides_219298__.RAST.CDS.579 or Bacillus_pseudomycoides_219298__.RAST.CDS.3982 or Bacillus_pseudomycoides_219298__.RAST.CDS.5129

19. Acetyl Coenzyme A Synthetase, EC 6.2.1.1
   Acetate + ATP + Coenzyme A → Acetyl-CoA + AMP + Diphosphate  (cytosol)
   Genes: Bacillus_pseudomycoides_219298__.RAST.CDS.1837

20. pyruvate dehydrogenase (dihydrolipoamide) reversible, EC 2.3.1.12
   S-Acetyldihydrolipoamide + Coenzyme A ⇌ Acetyl-CoA + dihydrolipoamide  (cytosol)
   Genes: Bacillus_pseudomycoides_219298__.RAST.CDS.1129

21. pyruvate dehydrogenase (dihydrolipoamide dehydrogenase), EC 1.8.1.4
   dihydrolipoamide + Nicotinamide adenine dinucleotide → proton + lipoamide + Nicotinamide adenine dinucleotide - reduced  (cytosol)
   Genes: Bacillus_pseudomycoides_219298__.RAST.CDS.1329 or Bacillus_pseudomycoides_219298__.RAST.CDS.1128

22. Thiamin diphosphate carboxylase
   Acetaldehyde + Thiamine diphosphate ⇌ Hydroxy ethyl Thiamin diphosphate  (cytosol)
   Genes: Bacillus_pseudomycoides_219298__.RAST.CDS.4845

23. aldehyde dehydrogenase D glyceraldehyde NAD
   D-Glyceraldehyde + Water + Nicotinamide adenine dinucleotide → D-glycerate + 2 proton + Nicotinamide adenine dinucleotide - reduced  (cytosol)
   Genes: Bacillus_pseudomycoides_219298__.RAST.CDS.3982 or Bacillus_pseudomycoides_219298__.RAST.CDS.5129 or Bacillus_pseudomycoides_219298__.RAST.CDS.579

24. 6-phospho-beta-glucosidase, EC 3.2.1.86
   6-Phospho-beta-D-glucosyl-(1,4)-D-glucose + Water → D-Glucose 6-phosphate + D-glucose  (cytosol)
   Genes: Bacillus_pseudomycoides_219298__.RAST.CDS.2344

25. aldose 1-epimerase (glucose), reversible, EC 5.1.3.3
   beta D-glucose ⇌ D-glucose  (cytosol)
   Genes: Bacillus_pseudomycoides_219298__.RAST.CDS.1975

26. Hexokinase (D-Glucose:ATP), EC 2.7.1.1, 2.7.1.2
   ATP + D-glucose → ADP + D-Glucose 6-phosphate + proton  (cytosol)
   Genes: Bacillus_pseudomycoides_219298__.RAST.CDS.1436

27. Enolase, EC 4.2.1.11
   D-Glycerate 2-phosphate ⇌ Water + Phosphoenolpyruvate  (cytosol)
   Genes: Bacillus_pseudomycoides_219298__.RAST.CDS.2262

28. Pyruvate Kinase, EC 2.7.1.40
   ADP + proton + Phosphoenolpyruvate → ATP + Pyruvate  (cytosol)
   Genes: Bacillus_pseudomycoides_219298__.RAST.CDS.1763 or Bacillus_pseudomycoides_219298__.RAST.CDS.706

29. L-Lactate Dehydrogenase, EC 1.1.1.27
   L-lactate + Nicotinamide adenine dinucleotide ⇌ proton + Nicotinamide adenine dinucleotide - reduced + Pyruvate  (cytosol)
   Genes: Bacillus_pseudomycoides_219298__.RAST.CDS.4568 or Bacillus_pseudomycoides_219298__.RAST.CDS.2167 or Bacillus_pseudomycoides_219298__.RAST.CDS.2045

30. phosphoenolpyruvate synthase, EC 2.7.9.2
   ATP + Water + Pyruvate → AMP + 2 proton + Phosphoenolpyruvate + hydrogenphosphate  (cytosol)
   Genes: Bacillus_pseudomycoides_219298__.RAST.CDS.868

31. fructose-1-phosphate kinase, EC 2.7.1.56
   ATP + D-Fructose 1-phosphate → ADP + D-Fructose 1,6-bisphosphate + proton  (cytosol)
   Genes: unknown gene and Bacillus_pseudomycoides_219298__.RAST.CDS.745

32. glucose-1-phosphate adenylyltransferase, EC 2.7.7.27
   ATP + D-Glucose 1-phosphate + proton → ADP alpha-D-glucoside(2-) + Diphosphate  (cytosol)
   Genes: Bacillus_pseudomycoides_219298__.RAST.CDS.2041 and Bacillus_pseudomycoides_219298__.RAST.CDS.2040

33. ATPD-glucose 6-phosphotransferase, EC 2.7.1.1
   ATP + beta D-glucose → ADP + beta-D-glucose 6-phosphate + proton  (cytosol)
   Genes: Bacillus_pseudomycoides_219298__.RAST.CDS.1436

34. Phosphofructokinase, EC 2.7.1.11
   ATP + D-Tagatose 6-phosphate → ADP + proton + D-Tagatose 1,6-biphosphate  (cytosol)
   Genes: (Bacillus_pseudomycoides_219298__.RAST.CDS.745 and unknown gene) or Bacillus_pseudomycoides_219298__.RAST.CDS.1764